# Streptomycin biosynthesis - Candidatus Atelocyanobacterium thalassa
KEGG pathway cyu00521
Organism: Candidatus Atelocyanobacterium thalassa (Prokaryotes > Bacteria > Cyanobacteriota > Atelocyanobacterium)
The steps and any description are KEGG's general ones. This genome's genes are matched to them by orthology.
Class: Metabolism > Biosynthesis of other secondary metabolites

## Reactions
D-Glucose 1-phosphate <=> D-Glucose 6-phosphate (R08639, EC 5.4.2.2). Catalysed by phosphoglucomutase: UCYN_00830.
D-Glucose => D-Glucose 6-phosphate. ATP + D-Glucose <=> ADP + D-Glucose 6-phosphate (R00299, EC 2.7.1.2). Catalysed by glucokinase: UCYN_02290; glucokinase: UCYN_02060.
